Organism: Calamus simplicifolius
Source: MapMan bin assignment (PLAZA 5.0)

Subunit alpha (7):
CALSI_Maker00019658 CALSI_Maker00044212 CALSI_Maker00007963 CALSI_Maker00022328 CALSI_Maker00037376 CALSI_Maker00031867 CALSI_Maker00031934

Subunit beta (3):
CALSI_Maker00019203, CALSI_Maker00019212, CALSI_Maker00019255

MapMan bin: RNA biosynthesis > RNA polymerase II-dependent transcription > transcription initiation > TFIIe basal transcription factor heterodimer
Identifier: 15.3.3.3
Parent bin: RNA biosynthesis > RNA polymerase II-dependent transcription > transcription initiation
Child terms with annotated genes: RNA biosynthesis > RNA polymerase II-dependent transcription > transcription initiation > TFIIe basal transcription factor heterodimer > subunit alpha (7); RNA biosynthesis > RNA polymerase II-dependent transcription > transcription initiation > TFIIe basal transcription factor heterodimer > subunit beta (3)
